UDP-alpha-D-glucuronate biosynthesis in Wenyingzhuangia fucanilytica

Class: Nucleotide-sugar biosynthesis. Proteins placed by automatic annotation (unreviewed entries).

Sub-pathway: UDP-alpha-D-glucuronate from UDP-alpha-D-glucose
Step 1 of 1: UDP-glucose 6-dehydrogenase (EC 1.1.1.22). Genes: AXE80_01035 (A0A1B1Y2G7)
  UDP-alpha-D-glucose + 2 NAD(+) + H2O = UDP-alpha-D-glucuronate + 2 NADH + 3 H(+) [RHEA:23596]
